Molybdopterin biosynthesis in Chryseobacterium oncorhynchi

Class: Cofactor biosynthesis. Proteins placed by automatic annotation (unreviewed entries).

Member: molybdopterin molybdotransferase (EC 2.10.1.1). Genes: C1638_006050 (A0A316WX06)
  adenylyl-molybdopterin + molybdate = Mo-molybdopterin + AMP + H(+) [RHEA:35047]
Member: GTP 3',8-cyclase (EC 4.1.99.22). Genes: moaA (C1638_006045, A0A316X0E8)
  GTP + AH2 + S-adenosyl-L-methionine = (8S)-3',8-cyclo-7,8-dihydroguanosine 5'-triphosphate + 5'-deoxyadenosine + L-methionine + A + H(+) [RHEA:49576]
Member: cyclic pyranopterin monophosphate synthase (EC 4.6.1.17). Genes: moaC (C1638_006055, A0A316WXF6)
  (8S)-3',8-cyclo-7,8-dihydroguanosine 5'-triphosphate = cyclic pyranopterin phosphate + diphosphate [RHEA:49580]
Other members. Genes: C1638_006100 (A0A316WX13)
